Organism: Citrobacter youngae ATCC 29220
Category: Metabolite Pathway / Metabolic
Propagated by homology from SMP0002096

Summary:
The most common pathway for methylglyoxal detoxification is the glyoxalase system, which is composed of two enzymes that together convert methylglyoxal to (R)-lactate in the presence of glutathione. However, in E. coli, a single enzyme, glyoxalase III, catalyzes this conversion in a single step without involvement of glutathione. Activity of glyoxalase III increases at the transition to stationary phase and expression is dependent on RpoS, suggesting that this pathway may be important during stationary phase. (EcoCyc)

Proteins:
Aldose 1-epimerase; Proline--tRNA ligase

Genes in the diagram:
CIT292_08839, proS

Compounds and other labels in the diagram:
Acetyl-CoA; an ubiquinol ; D-Lactic acid; Hydrogen Ion; L-Threonine; Pyruvaldehyde; Pyruvate; Pyruvic acid; ubiquinone; Water

Pathway: Methylglyoxal Degradation II (SMP0532467)